Organism: Asparagus officinalis
Source: MapMan bin assignment (PLAZA 5.0)

Basal transcription factor (6):
evm.TU.AsparagusV1_01.1179.V1.1 evm.TU.AsparagusV1_04.1768.V1.1 evm.TU.AsparagusV1_05.2953.V1.1 evm.TU.AsparagusV1_08.53.V1.1 evm.TU.AsparagusV1_08.65.V1.1 evm.TU.AsparagusV1_Unassigned.833.V1.1

Transcription factor (32):
evm.TU.AsparagusV1_01.3081.V1.1 evm.TU.AsparagusV1_01.3369.V1.1 evm.TU.AsparagusV1_01.3370.V1.1 evm.TU.AsparagusV1_02.1010.V1.1 evm.TU.AsparagusV1_03.134.V1.1 evm.TU.AsparagusV1_03.135.V1.1 evm.TU.AsparagusV1_03.706.V1.1 evm.TU.AsparagusV1_04.852.V1.1 evm.TU.AsparagusV1_05.1577.V1.1 evm.TU.AsparagusV1_05.3568.V1.1 evm.TU.AsparagusV1_06.1968.V1.1 evm.TU.AsparagusV1_06.331.V1.1 evm.TU.AsparagusV1_07.3441.V1.1 evm.TU.AsparagusV1_07.3550.V1.1 evm.TU.AsparagusV1_07.910.V1.1 evm.TU.AsparagusV1_08.1086.V1.1 evm.TU.AsparagusV1_08.2190.V1.1 evm.TU.AsparagusV1_08.2238.V1.1 evm.TU.AsparagusV1_08.2321.V1.1 evm.TU.AsparagusV1_08.2377.V1.1 evm.TU.AsparagusV1_08.2378.V1.1 evm.TU.AsparagusV1_08.3555.V1.1 evm.TU.AsparagusV1_08.831.V1.1 evm.TU.AsparagusV1_09.1587.V1.1 evm.TU.AsparagusV1_09.391.V1.1
evm.TU.AsparagusV1_10.1061.V1.1 evm.TU.AsparagusV1_10.125.V1.1 evm.TU.AsparagusV1_Unassigned.1097.V1.1 evm.TU.AsparagusV1_Unassigned.28.V1.1 evm.TU.AsparagusV1_Unassigned.29.V1.1 evm.TU.AsparagusV1_Unassigned.594.V1.1 evm.TU.AsparagusV1_Unassigned.766.V1.1

MapMan bin: RNA biosynthesis > organelle machinery > transcriptional regulation
Identifier: 15.6.2
Parent bin: RNA biosynthesis > organelle machinery
Child terms with annotated genes: RNA biosynthesis > organelle machinery > transcriptional regulation > basal transcription factor (Sigma) (6); RNA biosynthesis > organelle machinery > transcriptional regulation > transcription factor (mTERF) (32)
